Histidine biosynthesis in Bernardetia litoralis DSM 6794

Genome GCF_000265505.1 (Bacteroidota); 11 of 11 orthologous groups present.

- PrsA, Phosphoribosylpyrophosphate synthetase (COG0462; EC 2.7.6.1): FLELI_RS14820 (WP_014798794.1, 308 aa), FLELI_RS18680 (WP_041264987.1, 314 aa)
- HisG, ATP phosphoribosyltransferase (COG0040; EC 2.4.2.17): FLELI_RS13585 (WP_014798562.1, 293 aa)
- HisI2, Phosphoribosyl-ATP pyrophosphohydrolase (COG0140; EC 3.6.1.31): FLELI_RS18290 (WP_014799461.1, 213 aa)
- HisI1, Phosphoribosyl-AMP cyclohydrolase (COG0139; EC 3.5.4.19): FLELI_RS18290 (WP_014799461.1, 213 aa)
- HisA, Phosphoribosylformimino-5-aminoimidazole carboxamide ribonucleotide (ProFAR) isomerase (COG0106; EC 5.3.1.16): FLELI_RS17225 (WP_014799253.1, 233 aa)
- HisF, Imidazole glycerol-phosphate, synthase subunit (COG0107; EC 4.3.2.10): FLELI_RS17220 (WP_014799252.1, 252 aa)
- HisH, Imidazole glycerol-phosphate synthase, glutamine amidotransferase subunit (COG0118; EC 4.3.2.10): FLELI_RS18995 (WP_014799594.1, 203 aa)
- HisB2, Imidazole glycerol-phosphate dehydratase (COG0131; EC 4.2.1.19): FLELI_RS15800 (WP_014798977.1, 381 aa)
- HisB1/GmhB, Histidinol phosphatase, HAD superfamily (COG0241; EC 3.1.3.15): FLELI_RS08195 (WP_014797545.1, 192 aa), FLELI_RS15800 (WP_014798977.1, 381 aa)
- HIS2, Histidinol phosphatase, PHP family (COG1387; EC 3.1.3.15): FLELI_RS06420 (WP_014797205.1, 567 aa)
- HisD, Histidinol dehydrogenase (COG0141; EC 1.1.1.23): FLELI_RS17940 (WP_041264119.1, 423 aa)
